# Photosynthesis > photophosphorylation > linear electron flow > ferredoxin-NADP reductase (FNR) activity > ferredoxin-NADP oxidoreductase

Organism: Chara braunii
Source: MapMan bin assignment (PLAZA 5.0)

Genes assigned to this bin (1):
- CBR_g12714

Identifier: 1.1.5.2.1
Parent bin: Photosynthesis > photophosphorylation > linear electron flow > ferredoxin-NADP reductase (FNR) activity
